Type IV secretion system in Staphylococcus epidermidis ATCC 12228

Genome GCF_000007645.1 (Bacilli); 2 of 18 orthologous groups present.

- VirB4, Type IV secretion system ATPase VirB4 (COG3451): SE_RS07055 (WP_002484404.1, 649 aa)
- VirD4, Type IV secretion/DNA transfer system ATPase VirD4/TraG/TraD (COG3505): SE_RS07080 (WP_002505512.1, 859 aa)
Not found in this genome: VirB1 (COG6031), VirB2 (COG3838), VirB3 (COG3702), VirB5 (COG6032), VirB6 (COG3704), VirB7 (COG6033), VirB8 (COG3736), VirB9 (COG3504), VirB10 (COG2948), VirB11 (COG0630), VirD2 (COG3843), VirJ (COG3946), TraF (COG4959), TrbD (COG5268), TrbF (COG3701), TrbL (COG3846)
